Solute transport > carrier-mediated transport > MFS superfamily > small solute transporter (BT1)
Brassica napus, MapMan bin assignment (PLAZA 5.0)

Identifier: 24.2.2.5
Parent bin: Solute transport > carrier-mediated transport > MFS superfamily

Genes assigned to this bin (21):
- A02p00680
- C09p45420
- C04p17580
- C06p53540
- A10p12200
- C07p42750
- A06p35800
- C04p62720
- C02p04680
- A04p25580
- A02p39980
- C05p02740
- A05p13460
- C02p59860
- C06p50070
- A07p41690
- A10p02980
- A07p44720
- C06p38900
- C04p66590
- C02p21900
